A KEGG organism pathway
Organism: Neisseria subflava (Prokaryotes > Bacteria > Betaproteobacteria > Neisseria)
The steps and any description are KEGG's general ones. This genome's genes are matched to them by orthology.

Genes
* mutS (FAH66_05380): DNA mismatch repair protein MutS [K03555]
* mutL (FAH66_04990): DNA mismatch repair endonuclease MutL [K03572]
* FAH66_08150: hypothetical protein [K03573]
* FAH66_02920: ATP-dependent helicase [K03657; EC 5.6.2.4]
* uvrD (FAH66_07760): DNA helicase II [K03657; EC 5.6.2.4]
* FAH66_02485: exodeoxyribonuclease VII large subunit [K03601; EC 3.1.11.6]
* FAH66_09410: exodeoxyribonuclease VII small subunit [K03602; EC 3.1.11.6]
* recJ (FAH66_01875): single-stranded-DNA-specific exonuclease RecJ [K07462; EC 3.1.-.-]
* FAH66_02770: single-stranded DNA-binding protein [K03111]
* dnaE (FAH66_10375): DNA polymerase III subunit alpha [K02337; EC 2.7.7.7]
* FAH66_00010: DNA polymerase III subunit beta [K02338; EC 2.7.7.7]
* FAH66_01145: DNA polymerase III subunit gamma/tau [K02343; EC 2.7.7.7]
* FAH66_03340: DNA polymerase III subunit delta [K02340; EC 2.7.7.7]
* FAH66_02410: DNA polymerase III subunit delta' [K02341; EC 2.7.7.7]
* dnaQ (FAH66_04680): DNA polymerase III subunit epsilon [K02342; EC 2.7.7.7]
* FAH66_06070: 3'-5' exonuclease [K02342; EC 2.7.7.7]
* FAH66_01335: DNA polymerase III subunit chi [K02339; EC 2.7.7.7]
* ligA (FAH66_05650): NAD-dependent DNA ligase LigA [K01972; EC 6.5.1.2]
* FAH66_08140: Dam family site-specific DNA-(adenine-N6)-methyltransferase [K06223; EC 2.1.1.72]

This pathway is Mismatch repair - Neisseria subflava.
KEGG pathway nsf03430
Class: Genetic Information Processing > Replication and repair
